A KEGG organism pathway
Organism: Artibeus jamaicensis (Jamaican fruit-eating bat) (Eukaryotes > Animals > Mammals > Chiroptera)
Projected from a reference pathway through KEGG orthologs, so not all of it need apply to this organism.

Interactions and regulation (reference wiring, genes placed by orthology)
UDP-N-acetyl-alpha-D-glucosamine activates CAMK2D group (CAMK2D, CAMK2G, CAMK2B, CAMK2A), TNNI3 and PLN.
UDP-N-acetyl-alpha-D-glucosamine inhibits SP1.
CAMK2D group activates RYR2.
SP1 indirectly activates ATP2A3/ATP2A1/ATP2A2.
PRKCB indirectly activates NFKB1/RELA.
NFKB1/RELA induces expression of MMP2/MMP9, COL1A2/COL1A1/COL3A1 and TGFB1/TGFB2/TGFB3.
NFKB1/RELA indirectly activates AGT, REN and 119037235 [CMA1].
[Protein]-N(epsilon)-(carboxymethyl)lysine/[Protein]-N(epsilon)-(carboxyethyl)lysine/[Protein]-pyrraline indirectly activates NFKB1/RELA.
[Protein]-N(epsilon)-(carboxymethyl)lysine/[Protein]-N(epsilon)-(carboxyethyl)lysine/[Protein]-pyrraline activates AGER.
AGER indirectly activates MAPK14 group (MAPK14, MAPK13, MAPK12, MAPK11), the complex of CYBB + 119047041 [CYBA] + NCF1 + NCF2 + RAC1/RAC2/119051762 [RAC1] + NCF4, NFKB1/RELA and MAPK9/MAPK8/MAPK10.
REN activates Angiotensin I.
Hydrogen peroxide/Superoxide indirectly activates NFKB1/RELA.
119037235 [CMA1] activates Angiotensin II.
AGTR1 indirectly activates the complex of CYBB + 119047041 [CYBA] + NCF1 + NCF2 + RAC1/RAC2/119051762 [RAC1] + NCF4.
Fatty acid activates PPARA.
PPARA induces expression of CPT1B, PDK4/PDK3/PDK2 and CD36.
INS activates INSR.
INSR activates IRS1 by phosphorylation.
IRS1 has lost its interaction with PIK3CA group (PIK3CA, PIK3CB, PIK3CD, PIK3R2, PIK3R3, PIK3R1).
PIK3CA group has lost its interaction with Phosphatidylinositol-3,4,5-trisphosphate.
Phosphatidylinositol-3,4,5-trisphosphate activates AKT2/AKT3/AKT1.
AKT2/AKT3/AKT1 indirectly activates MTOR.
AKT2/AKT3/AKT1 activates TBC1D4 by phosphorylation.
AKT2/AKT3/AKT1 has lost its interaction with GSK3B.
GSK3B inhibits GYS2/GYS1 by phosphorylation.
GYS2/GYS1 activates Starch.
PTEN inhibits Phosphatidylinositol-3,4,5-trisphosphate by dephosphorylation.
N-Acylsphingosine activates PRKCA/PRKCD, PTPA, PPP1CC/PPP1CA/PPP1CB, CTSD/119059015 [CTSD] and PRKCZ.
PRKCA/PRKCD inhibits IRS1 by phosphorylation.
PDK4/PDK3/PDK2 inhibits PDHA2 group (PDHA2, PDHA1, PDHB, 119044419 [PDHA], 119064190 [PDHA], 119049306 [PDHB]).
Hydrogen peroxide activates VDAC1 group (VDAC1, VDAC2, VDAC3, SLC25A4, SLC25A31, SLC25A6, SLC25A5, PPIF, 119053810 [VDAC2], 119035353 [SLC25A4S], 119046880 [SLC25A4S], 119050103 [SLC25A4S]).
Hydrogen peroxide/Superoxide indirectly activates PRKCA/PRKCB/PRKCG.
PRKCA/PRKCB/PRKCG indirectly inhibits NOS3.
NOS3 activates Nitric oxide.
UDP-N-acetyl-alpha-D-glucosamine inhibits NOS3.
PARP1 inhibits GAPDH group (GAPDH, 119043154 [GAPDH], 119045596 [GAPDH], 119048587 [GAPDH], 119050287 [GAPDH], 119056868 [GAPDH], 119058948 [GAPDH], 119059345 [GAPDH], 119060022 [GAPDH], 119065099 [GAPDH], 119065777 [GAPDH]).
TGFB1/TGFB2/TGFB3 activates TGFBR1/TGFBR2.
TGFBR1/TGFBR2 activates SMAD2/SMAD3.
SMAD2/SMAD3 induces expression of TGFB1/TGFB2/TGFB3, COL1A2/COL1A1/COL3A1 and MMP2/MMP9.
ACE activates Angiotensin II.
Angiotensin II activates AGTR1.
AGTR1 indirectly activates PLCB3 group (PLCB3, PLCB4, PLCB1, PLCB2).
D-Glucose indirectly activates PRKCB.
PRKCB indirectly activates TGFB1/TGFB2/TGFB3, COL1A2/COL1A1/COL3A1 and MMP2/MMP9.
Diacylglycerol activates PLCB3 group and PRKCB.
D-Glucose indirectly inhibits G6PD.
G6PD has lost its interaction with NADPH.
GSR has lost its interaction with Glutathione.

Genes
G6PD (119053771): glucose-6-phosphate 1-dehydrogenase [K00036; EC 1.1.1.49, 1.1.1.363]
119043154: glyceraldehyde 3-phosphate dehydrogenase (phosphorylating) [K00134; EC 1.2.1.12]
119045596: glyceraldehyde-3-phosphate dehydrogenase 2, cytosolic [K00134; EC 1.2.1.12]
119048587: glyceraldehyde-3-phosphate dehydrogenase 2-like [K00134; EC 1.2.1.12]
119050287: glyceraldehyde 3-phosphate dehydrogenase (phosphorylating) [K00134; EC 1.2.1.12]
119056868: glyceraldehyde 3-phosphate dehydrogenase (phosphorylating) [K00134; EC 1.2.1.12]
119058948: glyceraldehyde 3-phosphate dehydrogenase (phosphorylating) [K00134; EC 1.2.1.12]
119059345: glyceraldehyde 3-phosphate dehydrogenase (phosphorylating) [K00134; EC 1.2.1.12]
119060022: glyceraldehyde 3-phosphate dehydrogenase (phosphorylating) [K00134; EC 1.2.1.12]
GAPDH (119060182): glyceraldehyde-3-phosphate dehydrogenase [K00134; EC 1.2.1.12]
119065099: glyceraldehyde-3-phosphate dehydrogenase 1, cytosolic isoform X1 [K00134; EC 1.2.1.12]
119065777: glyceraldehyde 3-phosphate dehydrogenase (phosphorylating) [K00134; EC 1.2.1.12]
PDHA2 (119043051): pyruvate dehydrogenase E1 component subunit alpha, testis-specific form, mitochondrial isoform X1 [K00161; EC 1.2.4.1]
119044419: pyruvate dehydrogenase E1 component subunit alpha-1, mitochondrial [K00161; EC 1.2.4.1]
PDHA1 (119058337): pyruvate dehydrogenase E1 component subunit alpha, somatic form, mitochondrial [K00161; EC 1.2.4.1]
119064190: pyruvate dehydrogenase E1 component subunit alpha-3, chloroplastic [K00161; EC 1.2.4.1]
PDHB (119043350): pyruvate dehydrogenase E1 component subunit beta, mitochondrial [K00162; EC 1.2.4.1]
119049306: pyruvate dehydrogenase E1 component subunit beta-1, mitochondrial [K00162; EC 1.2.4.1]
SDHA (119043356): succinate dehydrogenase [ubiquinone] flavoprotein subunit, mitochondrial isoform X1 [K00234; EC 1.3.5.1]
119040544: succinate dehydrogenase [ubiquinone] iron-sulfur subunit, mitochondrial-like [K00235; EC 1.3.5.1]
SDHB (119049945): succinate dehydrogenase [ubiquinone] iron-sulfur subunit, mitochondrial isoform X1 [K00235; EC 1.3.5.1]
SDHC (119052482): succinate dehydrogenase cytochrome b560 subunit, mitochondrial [K00236]
SDHD (119056525): succinate dehydrogenase [ubiquinone] cytochrome b small subunit, mitochondrial [K00237]
GSR (119036909): glutathione reductase (NADPH) [K00383; EC 1.8.1.7]
119049098: cytochrome b-c1 complex subunit Rieske, mitochondrial [K00411; EC 7.1.1.8]
119049737: cytochrome b-c1 complex subunit Rieske, mitochondrial [K00411; EC 7.1.1.8]
CYTB (808339): cytochrome b [K00412]
119054812: cytochrome c1-2, heme protein, mitochondrial [K00413]
119064722: cytochrome c1, heme protein, mitochondrial isoform X1 [K00413]
119036682: cytochrome b-c1 complex subunit 1, mitochondrial isoform X1 [K00414]
119056044: cytochrome b-c1 complex subunit 2, mitochondrial-like [K00415]
119057504: cytochrome b-c1 complex subunit 2, mitochondrial [K00415]
119052413: cytochrome b-c1 complex subunit 6, mitochondrial [K00416]
119037581: cytochrome b-c1 complex subunit 7 [K00417]
119038585: cytochrome b-c1 complex subunit 7 [K00417]
119037668: cytochrome b-c1 complex subunit 8 [K00418]
119038072: cytochrome b-c1 complex subunit 8-like [K00418]
119055148: cytochrome b-c1 complex subunit 9 [K00419]
119043944: cytochrome b-c1 complex subunit 10 [K00420]
GYS2 (119042788): glycogen [starch] synthase, liver [K00693; EC 2.4.1.11]
GYS1 (119046025): glycogen [starch] synthase, muscle [K00693; EC 2.4.1.11]
GFPT1 (119035794): glutamine--fructose-6-phosphate aminotransferase [isomerizing] 1 [K00820; EC 2.6.1.16]
GFPT2 (119042622): glutamine--fructose-6-phosphate aminotransferase [isomerizing] 2 [K00820; EC 2.6.1.16]
PDK4 (119047363): pyruvate dehydrogenase kinase, isozyme 4 [K00898; EC 2.7.11.2]
PDK3 (119047489): pyruvate dehydrogenase kinase, isozyme 3 isoform X1 [K00898; EC 2.7.11.2]
PDK2 (119052659): pyruvate dehydrogenase kinase, isozyme 2 [K00898; EC 2.7.11.2]
PIK3CA (119043036): phosphatidylinositol 4,5-bisphosphate 3-kinase catalytic subunit alpha isoform [K00922; EC 2.7.1.153]
PIK3CB (119044861): phosphatidylinositol 4,5-bisphosphate 3-kinase catalytic subunit beta isoform isoform X1 [K00922; EC 2.7.1.153]
PIK3CD (119064089): phosphatidylinositol 4,5-bisphosphate 3-kinase catalytic subunit delta isoform isoform X1 [K00922; EC 2.7.1.153]
PTEN (119057730): phosphatidylinositol 3,4,5-trisphosphate 3-phosphatase and dual-specificity protein phosphatase PTEN [K01110; EC 3.1.3.16, 3.1.3.48, 3.1.3.67]
ACE (119036302): peptidyl-dipeptidase A [K01283; EC 3.4.15.1]
119037235: chymase [K01329; EC 3.4.21.39]
CTSD (119057540): cathepsin D [K01379; EC 3.4.23.5]
119059015: lysosomal aspartic protease-like [K01379; EC 3.4.23.5]
REN (119055067): renin [K01380; EC 3.4.23.15]
MMP2 (119046441): 72 kDa type IV collagenase [K01398; EC 3.4.24.24]
MMP9 (119063184): matrix metalloproteinase-9 [K01403; EC 3.4.24.35]
ATP8 (808344): ATP synthase F0 subunit 8 [K02125]
ATP6 (808334): ATP synthase F0 subunit 6 [K02126]
ATP5PB (119054530): ATP synthase F(0) complex subunit B1, mitochondrial [K02127]
ATP5MC2 (119043527): ATP synthase F(0) complex subunit C2, mitochondrial [K02128]
119050909: LOW QUALITY PROTEIN: ATP synthase F(0) complex subunit C2, mitochondrial-like [K02128]
ATP5MC1 (119052667): ATP synthase F(0) complex subunit C1, mitochondrial isoform X1 [K02128]
ATP5MC3 (119057209): ATP synthase F(0) complex subunit C3, mitochondrial [K02128]
ATP5PF (119056730): ATP synthase-coupling factor 6, mitochondrial [K02131]
ATP5F1A (119063661): ATP synthase subunit alpha, mitochondrial [K02132]
119038717: ATP synthase subunit beta, mitochondrial [K02133; EC 7.1.2.2]
ATP5F1B (119040325): ATP synthase subunit beta, mitochondrial [K02133; EC 7.1.2.2]
119042966: ATP synthase subunit beta, mitochondrial [K02133; EC 7.1.2.2]
ATP5F1D (119044111): ATP synthase subunit delta, mitochondrial [K02134]
119061345: ATP synthase subunit delta, mitochondrial-like [K02134]
ATP5F1E (119055371): ATP synthase subunit epsilon, mitochondrial [K02135]
ATP5F1C (119052971): ATP synthase subunit gamma, mitochondrial isoform X1 [K02136]
119056972: ATP synthase subunit gamma, mitochondrial-like [K02136]
ATP5PO (119035752): ATP synthase subunit O, mitochondrial [K02137]
ATP5PD (119065275): ATP synthase subunit d, mitochondrial [K02138]
COX1 (808340): cytochrome c oxidase subunit I [K02256; EC 7.1.1.9]
COX2 (808333): cytochrome c oxidase subunit II [K02261]
COX3 (808342): cytochrome c oxidase subunit III [K02262]
119047065: cytochrome c oxidase subunit 4 isoform 1, mitochondrial [K02263]
119047719: cytochrome c oxidase subunit 4 isoform 2, mitochondrial [K02263]
119046558: cytochrome c oxidase subunit 5A, mitochondrial [K02264]
119053181: cytochrome c oxidase subunit 5B, mitochondrial-like [K02265]
119055996: cytochrome c oxidase subunit 5B, mitochondrial [K02265]
119038030: cytochrome c oxidase subunit 6A2, mitochondrial [K02266]
119057477: cytochrome c oxidase subunit 6A1, mitochondrial [K02266]
119044212: cytochrome c oxidase subunit 6B1 [K02267]
119047669: cytochrome c oxidase subunit 6B1-like [K02267]
119050774: cytochrome c oxidase subunit 6B1-like [K02267]
119051314: LOW QUALITY PROTEIN: cytochrome c oxidase subunit 6B1-like [K02267]
119054176: cytochrome c oxidase subunit 6B2-like [K02267]
119059934: cytochrome c oxidase subunit 6B2 [K02267]
119065432: cytochrome c oxidase subunit 6B1-like [K02267]
128627592: cytochrome c oxidase subunit 6B1-like [K02267]
119038600: cytochrome c oxidase subunit 6C [K02268]
119049825: cytochrome c oxidase subunit 7A1, mitochondrial isoform X1 [K02270]
119050898: cytochrome c oxidase subunit 7A2, mitochondrial [K02270]
COX7A2L (119061534): cytochrome c oxidase subunit 7A-related protein, mitochondrial [K02270]
119039407: cytochrome c oxidase subunit 7B, mitochondrial-like [K02271]
119039459: cytochrome c oxidase subunit 7B, mitochondrial [K02271]
119046078: cytochrome c oxidase subunit 7B2, mitochondrial-like [K02271]
119052752: cytochrome c oxidase subunit 7C, mitochondrial [K02272]
119065249: cytochrome c oxidase subunit 7C, mitochondrial-like [K02272]
119045463: cytochrome c oxidase subunit 8A, mitochondrial [K02273]
NFKB1 (119057921): nuclear factor NF-kappa-B p105 subunit isoform X1 [K02580]
PIK3R2 (119046830): phosphatidylinositol 3-kinase regulatory subunit beta [K02649]
PIK3R3 (119052227): phosphatidylinositol 3-kinase regulatory subunit gamma isoform X1 [K02649]
PIK3R1 (119053288): phosphatidylinositol 3-kinase regulatory subunit alpha isoform X1 [K02649]
PRKCA (119036326): protein kinase C alpha type [K02677; EC 2.7.11.13]
GSK3B (119059198): glycogen synthase kinase-3 beta isoform X1 [K03083; EC 2.7.11.26]
ND1 (808336): NADH dehydrogenase subunit 1 [K03878; EC 7.1.1.2]
ND2 (808337): NADH dehydrogenase subunit 2 [K03879; EC 7.1.1.2]
ND3 (808335): NADH dehydrogenase subunit 3 [K03880; EC 7.1.1.2]
ND4 (808341): NADH dehydrogenase subunit 4 [K03881; EC 7.1.1.2]
ND4L (808338): NADH dehydrogenase subunit 4L [K03882; EC 7.1.1.2]
ND5 (808343): NADH dehydrogenase subunit 5 [K03883; EC 7.1.1.2]
ND6 (808345): NADH dehydrogenase subunit 6 [K03884; EC 7.1.1.2]
119049214: NADH-ubiquinone oxidoreductase 75 kDa subunit, mitochondrial-like [K03934; EC 7.1.1.2]
NDUFS1 (119064342): NADH-ubiquinone oxidoreductase 75 kDa subunit, mitochondrial [K03934; EC 7.1.1.2]
119038933: NADH-ubiquinone oxidoreductase 49 kDa subunit-like [K03935; EC 7.1.1.2]
NDUFS2 (119052562): NADH dehydrogenase [ubiquinone] iron-sulfur protein 2, mitochondrial [K03935; EC 7.1.1.2]
NDUFS3 (119064429): NADH dehydrogenase [ubiquinone] iron-sulfur protein 3, mitochondrial [K03936; EC 7.1.1.2]
NDUFS4 (119049168): NADH dehydrogenase [ubiquinone] iron-sulfur protein 4, mitochondrial [K03937]
NDUFS5 (119052496): NADH dehydrogenase [ubiquinone] iron-sulfur protein 5 [K03938]
NDUFS6 (119043399): NADH dehydrogenase [ubiquinone] iron-sulfur protein 6, mitochondrial [K03939]
119043734: probable NADH dehydrogenase [ubiquinone] iron-sulfur protein 7, mitochondrial [K03940; EC 7.1.1.2]
NDUFS7 (119044196): NADH dehydrogenase [ubiquinone] iron-sulfur protein 7, mitochondrial isoform X1 [K03940; EC 7.1.1.2]
NDUFS8 (119041917): NADH dehydrogenase [ubiquinone] iron-sulfur protein 8, mitochondrial [K03941; EC 7.1.1.2]
NDUFV1 (119041886): NADH dehydrogenase [ubiquinone] flavoprotein 1, mitochondrial [K03942; EC 7.1.1.2]
119047858: NADH dehydrogenase [ubiquinone] flavoprotein 1, mitochondrial-like [K03942; EC 7.1.1.2]
119062765: NADH dehydrogenase [ubiquinone] flavoprotein 1, mitochondrial [K03942; EC 7.1.1.2]
NDUFV2 (119047547): NADH dehydrogenase [ubiquinone] flavoprotein 2, mitochondrial [K03943; EC 7.1.1.2]
NDUFV3 (119048802): NADH dehydrogenase [ubiquinone] flavoprotein 3, mitochondrial isoform X1 [K03944]
NDUFA1 (119060097): NADH dehydrogenase [ubiquinone] 1 alpha subcomplex subunit 1 [K03945]
NDUFA2 (119051031): NADH dehydrogenase [ubiquinone] 1 alpha subcomplex subunit 2 [K03946]
NDUFA3 (119035990): NADH dehydrogenase [ubiquinone] 1 alpha subcomplex subunit 3 [K03947]
119058578: NADH dehydrogenase [ubiquinone] 1 alpha subcomplex subunit 3-like [K03947]
COXFA4L2 (119035650): NADH dehydrogenase [ubiquinone] 1 alpha subcomplex subunit 4-like 2 [K03948]
COXFA4 (119065356): cytochrome c oxidase subunit NDUFA4 [K03948]
119047844: NADH dehydrogenase [ubiquinone] 1 alpha subcomplex subunit 5-like [K03949]
NDUFA5 (119052577): NADH dehydrogenase [ubiquinone] 1 alpha subcomplex subunit 5 [K03949]
NDUFA6 (119060175): LOW QUALITY PROTEIN: NADH dehydrogenase [ubiquinone] 1 alpha subcomplex subunit 6 [K03950]
119058701: LOW QUALITY PROTEIN: NADH dehydrogenase [ubiquinone] 1 alpha subcomplex subunit 7-like [K03951]
NDUFA7 (119059324): NADH dehydrogenase [ubiquinone] 1 alpha subcomplex subunit 7 [K03951]
NDUFA8 (119046902): NADH dehydrogenase [ubiquinone] 1 alpha subcomplex subunit 8 [K03952]
119046884: NADH dehydrogenase [ubiquinone] 1 alpha subcomplex subunit 9, mitochondrial-like [K03953]
NDUFA9 (119054863): NADH dehydrogenase [ubiquinone] 1 alpha subcomplex subunit 9, mitochondrial [K03953]
NDUFA10 (119061047): NADH dehydrogenase [ubiquinone] 1 alpha subcomplex subunit 10, mitochondrial isoform X1 [K03954]
NDUFAB1 (119059248): acyl carrier protein, mitochondrial [K03955]
119062380: acyl carrier protein, mitochondrial-like [K03955]
NDUFA11 (119063810): NADH dehydrogenase [ubiquinone] 1 alpha subcomplex subunit 11 [K03956]
NDUFB1 (119037973): NADH dehydrogenase [ubiquinone] 1 beta subcomplex subunit 1 isoform X1 [K03957]
NDUFB2 (119044477): NADH dehydrogenase [ubiquinone] 1 beta subcomplex subunit 2, mitochondrial isoform X1 [K03958]
NDUFB3 (119065520): NADH dehydrogenase [ubiquinone] 1 beta subcomplex subunit 3 [K03959]
NDUFB4 (119045182): NADH dehydrogenase [ubiquinone] 1 beta subcomplex subunit 4 [K03960]
119054436: NADH dehydrogenase [ubiquinone] 1 beta subcomplex subunit 4-like [K03960]
NDUFB5 (119043023): NADH dehydrogenase [ubiquinone] 1 beta subcomplex subunit 5, mitochondrial isoform X1 [K03961]
NDUFB6 (119060007): NADH dehydrogenase [ubiquinone] 1 beta subcomplex subunit 6 isoform X1 [K03962]
NDUFB7 (119049700): NADH dehydrogenase [ubiquinone] 1 beta subcomplex subunit 7 [K03963]
NDUFB8 (119059659): NADH dehydrogenase [ubiquinone] 1 beta subcomplex subunit 8, mitochondrial [K03964]
NDUFB9 (119064637): NADH dehydrogenase [ubiquinone] 1 beta subcomplex subunit 9 [K03965]
119057225: NADH dehydrogenase [ubiquinone] 1 beta subcomplex subunit 10-B-like [K03966]
NDUFB10 (119058250): NADH dehydrogenase [ubiquinone] 1 beta subcomplex subunit 10 [K03966]
NDUFC1 (119034973): NADH dehydrogenase [ubiquinone] 1 subunit C1, mitochondrial [K03967]
NDUFC2 (119044291): NADH dehydrogenase [ubiquinone] 1 subunit C2 [K03968]
AGTR1 (119055972): type-1 angiotensin II receptor [K04166]
TGFBR2 (119039725): TGF-beta receptor type-2 isoform X1 [K04388; EC 2.7.11.30]
RAC1 (119041500): ras-related C3 botulinum toxin substrate 1 [K04392]
119051762: rho-related BTB domain-containing protein 1-like [K04392]
MAPK9 (119042614): mitogen-activated protein kinase 9 isoform X1 [K04440; EC 2.7.11.24]
MAPK8 (119046845): mitogen-activated protein kinase 8 isoform X1 [K04440; EC 2.7.11.24]
MAPK10 (119062834): mitogen-activated protein kinase 10 isoform X2 [K04440; EC 2.7.11.24]
MAPK14 (119050071): mitogen-activated protein kinase 14 isoform X1 [K04441; EC 2.7.11.24]
MAPK13 (119050081): mitogen-activated protein kinase 13 isoform X2 [K04441; EC 2.7.11.24]
MAPK12 (119060490): mitogen-activated protein kinase 12 [K04441; EC 2.7.11.24]
MAPK11 (119060539): mitogen-activated protein kinase 11 isoform X1 [K04441; EC 2.7.11.24]
AKT2 (119040479): RAC-beta serine/threonine-protein kinase [K04456; EC 2.7.11.1]
AKT3 (119053408): RAC-gamma serine/threonine-protein kinase [K04456; EC 2.7.11.1]
AKT1 (119063115): RAC-alpha serine/threonine-protein kinase [K04456; EC 2.7.11.1]
SMAD2 (119063624): mothers against decapentaplegic homolog 2 [K04500]
CAMK2D (119037697): calcium/calmodulin-dependent protein kinase type II subunit delta isoform X4 [K04515; EC 2.7.11.17]
CAMK2G (119038077): calcium/calmodulin-dependent protein kinase type II subunit gamma isoform X6 [K04515; EC 2.7.11.17]
CAMK2B (119052888): calcium/calmodulin-dependent protein kinase type II subunit beta isoform X2 [K04515; EC 2.7.11.17]
CAMK2A (119061401): calcium/calmodulin-dependent protein kinase type II subunit alpha isoform X1 [K04515; EC 2.7.11.17]
INS (119057541): insulin [K04526]
INSR (119045329): insulin receptor isoform X1 [K04527; EC 2.7.10.1]
TGFBR1 (119045935): LOW QUALITY PROTEIN: TGF-beta receptor type-1 [K04674; EC 2.7.11.30]
SP1 (119043517): transcription factor Sp1 [K04684]
RELA (119050282): transcription factor p65 [K04735]
RYR2 (119065955): ryanodine receptor 2 isoform X1 [K04962]
PLN (119036901): cardiac phospholamban [K05852]
ATP2A3 (119040159): sarcoplasmic/endoplasmic reticulum calcium ATPase 3 isoform X1 [K05853; EC 7.2.2.10]
ATP2A1 (119045360): sarcoplasmic/endoplasmic reticulum calcium ATPase 1 isoform X1 [K05853; EC 7.2.2.10]
ATP2A2 (119048857): sarcoplasmic/endoplasmic reticulum calcium ATPase 2 isoform X1 [K05853; EC 7.2.2.10]
PLCB3 (119045446): 1-phosphatidylinositol 4,5-bisphosphate phosphodiesterase beta-3 isoform X1 [K05858; EC 3.1.4.11]
PLCB4 (119057279): 1-phosphatidylinositol 4,5-bisphosphate phosphodiesterase beta-4 isoform X1 [K05858; EC 3.1.4.11]
PLCB1 (119057282): 1-phosphatidylinositol 4,5-bisphosphate phosphodiesterase beta-1 isoform X1 [K05858; EC 3.1.4.11]
PLCB2 (119061296): 1-phosphatidylinositol 4,5-bisphosphate phosphodiesterase beta-2 [K05858; EC 3.1.4.11]
VDAC1 (119037617): voltage-dependent anion-selective channel protein 1 [K05862]
119035353: ADP,ATP carrier protein 1, mitochondrial [K05863]
SLC25A4 (119036890): ADP/ATP translocase 1 [K05863]
SLC25A31 (119037676): ADP/ATP translocase 4 [K05863]
SLC25A6 (119045737): ADP/ATP translocase 3 [K05863]
119046880: ADP,ATP carrier protein [K05863]
119050103: ADP/ATP translocase 3-like [K05863]
SLC25A5 (119062994): ADP/ATP translocase 2 [K05863]
PRKCD (119041430): protein kinase C delta type [K06068; EC 2.7.11.13]
COL1A2 (119047354): collagen alpha-2(I) chain [K06236]
COL1A1 (119052647): collagen alpha-1(I) chain [K06236]
CD36 (119043130): CD36 antigen [K06259]
PPP1CC (119040451): serine/threonine-protein phosphatase PP1-gamma catalytic subunit [K06269; EC 3.1.3.16]
PPP1CA (119041883): serine/threonine-protein phosphatase PP1-alpha catalytic subunit [K06269; EC 3.1.3.16]
PPP1CB (119050357): serine/threonine-protein phosphatase PP1-beta catalytic subunit [K06269; EC 3.1.3.16]
SLC2A4 (119037164): solute carrier family 2, facilitated glucose transporter member 4 [K07191]
MTOR (119064071): serine/threonine-protein kinase mTOR isoform X1 [K07203; EC 2.7.11.1]
PPARA (119060206): peroxisome proliferator-activated receptor alpha [K07294]
SLC2A1 (119052239): solute carrier family 2, facilitated glucose transporter member 1 [K07299]
RAC2 (119060271): ras-related C3 botulinum toxin substrate 2 [K07860]
119047041: cytochrome b-245 light chain isoform X1 [K08009]
NCF2 (119049621): neutrophil cytosol factor 2 [K08010]
NCF1 (119042037): neutrophil cytosol factor 1 [K08011]
NCF4 (119060311): neutrophil cytosol factor 4 isoform X1 [K08012]
CPT2 (119061379): carnitine O-palmitoyltransferase 2 [K08766; EC 2.3.1.21]
PPIF (119056937): peptidyl-prolyl cis-trans isomerase F, mitochondrial [K09565; EC 5.2.1.8]
AGT (119042933): angiotensinogen [K09821]
NDUFB11 (119060282): NADH dehydrogenase [ubiquinone] 1 beta subcomplex subunit 11, mitochondrial [K11351]
NDUFA12 (119060482): NADH dehydrogenase [ubiquinone] 1 alpha subcomplex subunit 12 [K11352]
NDUFA13 (119054709): NADH dehydrogenase [ubiquinone] 1 alpha subcomplex subunit 13 [K11353]
TNNI3 (119059954): troponin I, cardiac muscle isoform X1 [K12044]
NOS3 (119039263): nitric oxide synthase, endothelial [K13242; EC 1.14.13.39]
TGFB1 (119058462): transforming growth factor beta-1 proprotein [K13375]
TGFB2 (119045813): transforming growth factor beta-2 proprotein isoform X1 [K13376]
TGFB3 (119049266): transforming growth factor beta-3 proprotein [K13377]
VDAC2 (119038134): voltage-dependent anion-selective channel protein 2 [K15040]
119053810: voltage-dependent anion channel protein 2 [K15040]
VDAC3 (119047138): voltage-dependent anion-selective channel protein 3 [K15041]
IRS1 (119044737): insulin receptor substrate 1 [K16172]
PTPA (119050418): serine/threonine-protein phosphatase 2A activator [K17605]
TBC1D4 (119055106): TBC1 domain family member 4 [K17902]
PRKCZ (119050546): protein kinase C zeta type isoform X2 [K18952; EC 2.7.11.13]
CPT1B (119060553): carnitine O-palmitoyltransferase 1, muscle isoform [K19523; EC 2.3.1.21]
PRKCB (119043241): protein kinase C beta type isoform X1 [K19662; EC 2.7.11.13]
PRKCG (119036009): protein kinase C gamma type [K19663; EC 2.7.11.13]
COL3A1 (119062110): collagen alpha-1(III) chain [K19720]
AGER (119053725): receptor for advanced glycosylation end products [K19722]
CYBB (119063653): cytochrome b-245 heavy chain [K21421; EC 1.-.-.-]
MPC1 (119034923): mitochondrial pyruvate carrier 1 [K22138]
MPC1L (119064062): mitochondrial pyruvate carrier 1-like protein [K22138]
MPC2 (119065434): mitochondrial pyruvate carrier 2 [K22139]
SMAD3 (119057106): mothers against decapentaplegic homolog 3 isoform X1 [K23605]
PARP1 (119044455): poly [ADP-ribose] polymerase 1 [K24070; EC 2.4.2.30]

Name of this pathway: Diabetic cardiomyopathy - Artibeus jamaicensis (Jamaican fruit-eating bat)
KEGG pathway ajm05415
Class: Human Diseases > Cardiovascular disease

Diabetic cardiomyopathy has been defined as left ventricular dysfunction that occurs among patients with diabetes mellitus independent of a recognized cause such as coronary artery disease or hypertension. The pathogenesis of diabetic cardiomyopathy broadly involves hyperglycemia, increased circulating fatty acids, and insulin resistance contributing to reactive oxygen species (ROS) generation, mitochondrial dysfunction, impaired calcium metabolism, Renin-Angiotensin System (RAS) activation, and altered substrate metabolism. These effects result in cardiac fibrosis, hypertrophy, cardiomyocyte death, contractile dysfunction, endothelial cell damage and eventually heart failure. In the process of cardiac fibrosis, cardiac fibroblasts are the final effector cell.
